EMBL GEMs Bacillus mesonae FJAT 13985: Threonine and Lysine Metabolism
Organism: Bacillus mesonae FJAT 13985
14 reactions and 25 genes.
The model file names no subsystems; reactions are grouped by the subsystem or pathway that their identifiers have in BiGG, VMH, KEGG or MetaCyc, so a group may be only a fragment of its pathway.

reaction | equation | compartment | EC | gene rule | PMID
Aspartate kinase | L-Aspartate + ATP ⇌ 4-Phospho-L-aspartate + ADP | cytosol | 2.7.2.4 | WP_066384302.1 or WP_066386002.1 or WP_066396198.1 | -
Aspartate-semialdehyde dehydrogenase | L-Aspartate 4-semialdehyde + NADP+ + Phosphate ⇌ 4-Phospho-L-aspartate + H+ + NADPH | cytosol | 1.2.1.11 | WP_066396195.1 | -
L-allo-threonine dehydrogenase | L-Allo-threonine + NADP+ ⇌ L-2-Amino-3-oxobutanoate + H+ + NADPH | cytosol | 1.1.1.381 | WP_066385226.1 | -
Homoserine dehydrogenase (NADPH) | L-Homoserine + NADP+ ⇌ L-Aspartate 4-semialdehyde + H+ + NADPH | cytosol | 1.1.1.3 | WP_066386382.1 or WP_066394008.1 | -
Dihydrodipicolinate synthase | L-Aspartate 4-semialdehyde + Pyruvate → 2,3-Dihydrodipicolinate + H+ + 2 H2O | cytosol | - | WP_066388829.1 or WP_066396203.1 or WP_066401083.1 | -
Dihydrodipicolinate reductase (NADPH) | 2,3-Dihydrodipicolinate + H+ + NADPH → NADP+ + 2,3,4,5-Tetrahydrodipicolinate | cytosol | 1.3.1.26 | WP_066384979.1 | -
Tetrahydrodipicolinate succinylase | H2O + Succinyl-CoA + 2,3,4,5-Tetrahydrodipicolinate → CoA + N-Succinyl-2-L-amino-6-oxoheptanedioate | cytosol | 2.3.1.117 | WP_066387297.1 | -
Succinyldiaminopimelate transaminase | 2-Oxoglutarate + N-Succinyl-LL-2,6-diaminoheptanedioate ⇌ L-Glutamate + N-Succinyl-2-L-amino-6-oxoheptanedioate | cytosol | 2.6.1.17 | WP_066391123.1 or WP_066400616.1 | -
Homoserine kinase | ATP + L-Homoserine → ADP + H+ + O-Phospho-L-homoserine | cytosol | 2.7.1.39 | WP_066386374.1 | -
Threonine synthase | H2O + O-Phospho-L-homoserine → Phosphate + L-Threonine | cytosol | 4.2.3.1 | WP_066386380.1 or WP_066399129.1 | -
Succinyl-diaminopimelate desuccinylase | H2O + N-Succinyl-LL-2,6-diaminoheptanedioate → LL-2,6-Diaminoheptanedioate + Succinate | cytosol | 3.5.1.18 | WP_066384655.1 or WP_066388899.1 or WP_066398595.1 or WP_066400847.1 | -
Diaminopimelate epimerase | LL-2,6-Diaminoheptanedioate ⇌ Meso-2,6-Diaminoheptanedioate | cytosol | 5.1.1.7 | WP_066384517.1 | -
Diaminopimelate decarboxylase | Meso-2,6-Diaminoheptanedioate + H+ → CO2 + L-Lysine | cytosol | 4.1.1.20 | WP_066385172.1 or WP_066400857.1 | -
Lysine decarboxylase | H+ + L-Lysine → 1,5-Diaminopentane + CO2 | cytosol | 4.1.1.18 | WP_066389938.1 | -

Genes: WP_066396195.1, WP_066384302.1, WP_066386002.1, WP_066396198.1, WP_066385226.1, WP_066385172.1, WP_066400857.1, WP_066384517.1, WP_066384979.1, WP_066388829.1, WP_066396203.1, WP_066401083.1, WP_066386382.1, WP_066394008.1, WP_066386374.1, WP_066389938.1, WP_066384655.1, WP_066388899.1, WP_066398595.1, WP_066400847.1, WP_066391123.1, WP_066400616.1, WP_066387297.1, WP_066386380.1, WP_066399129.1